Alpha-ribazole biosynthesis in Shimia haliotis

Class: Nucleoside biosynthesis. Proteins placed by automatic annotation (unreviewed entries).

Sub-pathway: alpha-ribazole from 5,6-dimethylbenzimidazole
Step 1 of 2: nicotinate-nucleotide--dimethylbenzimidazole phosphoribosyltransferase (EC 2.4.2.21). Genes: cobT (SAMN04488036_101108, A0A1I4A1H7)
  5,6-dimethylbenzimidazole + nicotinate beta-D-ribonucleotide = alpha-ribazole 5'-phosphate + nicotinate + H(+) [RHEA:11196]
